AMP biosynthesis via salvage pathway in [Bacteroides] pectinophilus ATCC 43243

Class: Purine metabolism. Proteins placed by automatic annotation (unreviewed entries).

Sub-pathway: AMP from ADP
Step 1 of 1: adenylate kinase (EC 2.7.4.3). Genes: adk (BACPEC_03165, B7AWR5)
  AMP + ATP = 2 ADP [RHEA:12973]

Sub-pathway: AMP from adenine
Step 1 of 1: adenine phosphoribosyltransferase (EC 2.4.2.7). Genes: apt (BACPEC_02144, B7AST6)
  AMP + diphosphate = 5-phospho-alpha-D-ribose 1-diphosphate + adenine [RHEA:16609]
